2763658.3 (emmamglass/ProbioticsAndWomensHealth): genome-scale metabolic model of Ligaoa zhengdingensis
File 2763658.3.sbml in the GitHub repository emmamglass/ProbioticsAndWomensHealth.

The model has 890 reactions, 954 metabolites and 707 genes. Metabolites by compartment: cytosol 903, extracellular 51.
The model file names no subsystems; reactions are grouped by the subsystem or pathway that their identifiers have in BiGG, VMH, KEGG or MetaCyc, so a group may be only a fragment of its pathway.

Subsystems (reactions, genes):
- Reactions with no subsystem: 78, 116
- Purine metabolism: 70, 81
- Pyrimidine metabolism: 57, 46
- Exchange and demand reactions: 52, 0
- Transport: 43, 0
- Porphyrin and chlorophyll metabolism: 39, 44
- Fatty acid biosynthesis: 35, 13
- Glycolysis / Gluconeogenesis: 23, 38
- Cysteine and methionine metabolism: 18, 32
- Glycine, serine and threonine metabolism: 17, 19
- Arginine and proline metabolism: 17, 18
- Glycerophospholipid metabolism: 15, 14
- Phenylalanine, tyrosine and tryptophan biosynthesis: 14, 17
- Amino sugar and nucleotide sugar metabolism: 14, 25
- Pentose phosphate pathway: 14, 21
- Nicotinate and nicotinamide metabolism: 14, 15
- Lysine biosynthesis: 13, 19
- Valine, leucine and isoleucine degradation: 13, 7
- Alanine, aspartate and glutamate metabolism: 12, 21
- Pantothenate and CoA biosynthesis: 11, 9
- Fructose and mannose metabolism: 11, 12
- Terpenoid backbone biosynthesis: 11, 11
- Histidine metabolism: 11, 13
- Starch and sucrose metabolism: 10, 20
- Vitamin B6 metabolism: 10, 5
- Valine, leucine and isoleucine biosynthesis: 10, 9
- Galactose metabolism: 9, 23
- Pyruvate metabolism: 9, 15
- Phenylalanine metabolism: 9, 15
- Ubiquinone and other terpenoid-quinone biosynthesis: 9, 7
- Folate biosynthesis: 9, 8
- Propanoate metabolism: 8, 10
- One carbon pool by folate: 8, 7
- Drug metabolism - other enzymes: 7, 10
- Methane metabolism: 7, 11
- Fatty acid elongation: 7, 1
- Peptidoglycan biosynthesis: 6, 8
- Nitrogen metabolism: 6, 16
- Fatty Acid Degradation: 6, 9
- Citrate cycle (TCA cycle): 6, 5
- Glycerolipid metabolism: 6, 7
- Glucosinolate biosynthesis: 6, 1
- Sulfur metabolism: 5, 6
- Selenocompound metabolism: 5, 18
- Chlorocyclohexane and chlorobenzene degradation: 5, 2
- Chloroalkane and chloroalkene degradation: 5, 8
- Riboflavin metabolism: 5, 8
- Tyrosine metabolism: 5, 7
- Glyoxylate and dicarboxylate metabolism: 4, 7
- Tryptophan metabolism: 4, 6
- D-Glutamine and D-glutamate metabolism: 4, 6
- Inositol phosphate metabolism: 4, 3
- Streptomycin biosynthesis: 4, 5
- Thiamine metabolism: 4, 6
- Sphingolipid metabolism: 3, 15
- Pentose and glucuronate interconversions: 3, 4
- Biotin metabolism: 3, 3
- Drug metabolism - cytochrome P450: 3, 3
- Aminobenzoate degradation: 3, 4
- fatty acid beta-oxidation II (peroxisome): 3, 2
- phytyl diphosphate biosynthesis: 3, 1
- Lipopolysaccharide biosynthesis: 2, 2
- Butanoate metabolism: 2, 2
- Polyketide sugar unit biosynthesis: 2, 3
- Ascorbate and aldarate metabolism: 2, 2
- molybdenum cofactor biosynthesis: 2, 4
- Carbon fixation in photosynthetic organisms: 2, 4
- Naphthalene degradation: 2, 5
- Benzoate degradation: 2, 6
- Taurine and hypotaurine metabolism: 2, 2
- D-Alanine metabolism: 2, 2
- Butirosin and neomycin biosynthesis: 2, 3
- beta-Alanine metabolism: 2, 3
- Biosynthesis of vancomycin group antibiotics: 2, 2
- Cyanoamino acid metabolism: 2, 6
- Aminoacyl-tRNA biosynthesis: 2, 5
- Caprolactam degradation: 2, 2
- Glutathione metabolism: 2, 1
- capsaicin biosynthesis: 2, 0
- lactose degradation II: 1, 13
- beta-alanine biosynthesis II: 1, 3
- Phosphonate and phosphinate metabolism: 1, 1
- Lysine degradation: 1, 1
- Biosynthesis of type II polyketide products: 1, 1
- Biosynthesis of unsaturated fatty acids: 1, 2
- Biosynthesis of ansamycins: 1, 3
- Metabolism of xenobiotics by cytochrome P450: 1, 3
- Retinol metabolism: 1, 3
- Styrene degradation: 1, 2
- S-methyl-5'-thioadenosine degradation III: 1, 2
- Phenylpropanoid biosynthesis: 1, 6
- Glycosphingolipid biosynthesis - ganglio series: 1, 4
- dTDP-3-acetamido-alpha-D-fucose biosynthesis: 1, 1
- unsaturated, even numbered fatty acid beta-oxidation: 1, 1
- superpathway of seleno-compound metabolism: 1, 2
- glycerol degradation V: 1, 2
- Ether lipid metabolism: 1, 1
- N-Glycan biosynthesis: 1, 2
- Steroid hormone biosynthesis: 1, 1
- Limonene and pinene degradation: 1, 1
- L-lysine biosynthesis I: 1, 0
- L-proline biosynthesis II (from arginine): 1, 0
- superpathway of phospholipid biosynthesis I (bacteria): 1, 0
- iron reduction and absorption: 1, 0
- L-methionine biosynthesis IV (archaea): 1, 0
- assimilatory sulfate reduction II: 1, 0
- 1,3-propanediol biosynthesis (engineered): 1, 0
- nitrogen fixation I (ferredoxin): 1, 0

Biomass reaction Biomass Reaction: 0.4 Protein biosynthesis + 0.15 RNA transcription + 0.05 DNA replication + 0.05 Lipid + 0.2 Cofactor Pool + 20 H2O + 20 ATP => Biomass + 20 ADP + 20 Phosphate